UDP-N-acetyl-alpha-D-glucosamine biosynthesis in Clavibacter zhangzhiyongii

Class: Nucleotide-sugar biosynthesis. Proteins placed by automatic annotation (unreviewed entries).

Sub-pathway: UDP-N-acetyl-alpha-D-glucosamine from N-acetyl-alpha-D-glucosamine 1-phosphate
Step 1 of 1: UDP-N-acetylglucosamine diphosphorylase (EC 2.7.7.23); glucosamine-1-phosphate N-acetyltransferase (EC 2.3.1.157). Genes: glmU (H9X71_11475, A0A7L7Z0M2)
  N-acetyl-alpha-D-glucosamine 1-phosphate + UTP + H(+) = UDP-N-acetyl-alpha-D-glucosamine + diphosphate [RHEA:13509]
  alpha-D-glucosamine 1-phosphate + acetyl-CoA = N-acetyl-alpha-D-glucosamine 1-phosphate + CoA + H(+) [RHEA:13725]
